One subsystem of EMBL GEMs Mycobacterium malmoense IP1130001, a genome-scale metabolic model of Mycobacterium malmoense IP1130001: 10 reactions and 13 genes.
The model file names no subsystems; reactions are grouped by the subsystem or pathway that their identifiers have in BiGG, VMH, KEGG or MetaCyc, so a group may be only a fragment of its pathway.

1. Phosphoribosylpyrophosphate synthetase, EC 2.7.6.1
   ATP + Alpha-D-Ribose 5-phosphate ⇌ AMP + H+ + 5-Phospho-alpha-D-ribose 1-diphosphate  (cytosol)
   Genes: WP_071512445.1 or WP_083011465.1

2. ATP phosphoribosyltransferase, EC 2.4.2.17
   ATP + 5-Phospho-alpha-D-ribose 1-diphosphate → Diphosphate + 1-(5-Phosphoribosyl)-ATP  (cytosol)
   Genes: WP_071509911.1

3. Phosphoribosyl-ATP pyrophosphatase, EC 3.6.1.31
   H2O + 1-(5-Phosphoribosyl)-ATP → H+ + Diphosphate + 1-(5-Phosphoribosyl)-AMP  (cytosol)
   Genes: WP_071509910.1

4. Phosphoribosyl-AMP cyclohydrolase, EC 3.5.4.19
   H2O + 1-(5-Phosphoribosyl)-AMP → 1-(5-Phosphoribosyl)-5-[(5-phosphoribosylamino)methylideneamino]imidazole-4-carboxamide  (cytosol)
   Genes: WP_071509497.1

5. 1-(5-phosphoribosyl)-5-[(5-phosphoribosylamino)methylideneamino)imidazole-4-carboxamide isomerase, EC 5.3.1.16
   1-(5-Phosphoribosyl)-5-[(5-phosphoribosylamino)methylideneamino]imidazole-4-carboxamide ⇌ 5-[(5-phospho-1-deoxyribulos-1-ylamino)methylideneamino]-1-(5-phosphoribosyl)imidazole-4-carboxamide  (cytosol)
   Genes: WP_071509500.1

6. Imidazole-glycerol-3-phosphate synthase, EC 4.1.3.-
   L-Glutamine + 5-[(5-phospho-1-deoxyribulos-1-ylamino)methylideneamino]-1-(5-phosphoribosyl)imidazole-4-carboxamide → 5-Amino-1-(5-Phospho-D-ribosyl)imidazole-4-carboxamide + D-erythro-1-(Imidazol-4-yl)glycerol 3-phosphate + L-Glutamate + H+  (cytosol)
   Genes: WP_071509498.1

7. Imidazoleglycerol-phosphate dehydratase, EC 4.2.1.19
   D-erythro-1-(Imidazol-4-yl)glycerol 3-phosphate → H2O + 3-(Imidazol-4-yl)-2-oxopropyl phosphate  (cytosol)
   Genes: WP_083011227.1

8. Histidinol-phosphate transaminase, EC 2.6.1.9
   L-Glutamate + 3-(Imidazol-4-yl)-2-oxopropyl phosphate → 2-Oxoglutarate + L-Histidinol phosphate  (cytosol)
   Genes: WP_071511777.1 or WP_083011228.1 or WP_083012035.1

9. Histidinol-phosphatase, EC 3.1.3.15
   H2O + L-Histidinol phosphate → L-Histidinol + Phosphate  (cytosol)
   Genes: WP_083010331.1

10. Histidinol dehydrogenase, EC 1.1.1.23
   H2O + L-Histidinol + 2 Nicotinamide adenine dinucleotide → 3 H+ + L-Histidine + 2 Nicotinamide adenine dinucleotide - reduced  (cytosol)
   Genes: WP_083011229.1

Subsystem: Histidine metabolism